Pathway: Phenylalanine metabolism - Frigoribacterium sp. NBH87
KEGG pathway frn00360
Organism: Frigoribacterium sp. NBH87 (Prokaryotes > Bacteria > Actinomycetota > Frigoribacterium)
Genes are placed on KEGG's reference pathway by orthology. The organism may not use every step.
Class: Metabolism > Amino acid metabolism

Reactions:
* trans-Cinnamate => cis-3-(3-Carboxyethenyl)-3,5-cyclohexadiene-1,2-diol. trans-Cinnamate + Oxygen + NADH + H+ <=> cis-3-(3-Carboxyethenyl)-3,5-cyclohexadiene-1,2-diol + NAD+ (R06783, EC 1.14.12.19). Catalysed by 3-phenylpropionate/trans-cinnamate dioxygenase ferredoxin reductase component: F1C15_03735; 3-phenylpropionate/trans-cinnamate dioxygenase ferredoxin component: F1C15_02000.
* Phenylpropanoate => cis-3-(Carboxy-ethyl)-3,5-cyclo-hexadiene-1,2-diol. Phenylpropanoate + Oxygen + NADH + H+ <=> cis-3-(Carboxy-ethyl)-3,5-cyclo-hexadiene-1,2-diol + NAD+ (R06782, EC 1.14.12.19). Catalysed by 3-phenylpropionate/trans-cinnamate dioxygenase ferredoxin reductase component: F1C15_03735; 3-phenylpropionate/trans-cinnamate dioxygenase ferredoxin component: F1C15_02000.
* Phenylpyruvate <=> L-Phenylalanine. L-Phenylalanine + 2-Oxoglutarate <=> Phenylpyruvate + L-Glutamate (R00694, EC 2.6.1.1, 2.6.1.9). Catalysed by aspartate aminotransferase: F1C15_13440; histidinol-phosphate aminotransferase: F1C15_03380, F1C15_10060.
* 2-Phenylacetamide => Phenylacetic acid. 2-Phenylacetamide + H2O <=> Phenylacetic acid + Ammonia (R02540, EC 3.5.1.4). Catalysed by amidase: F1C15_05900, F1C15_11030, F1C15_12260, F1C15_15245.
